GAS1
Organism: Equus caballus

Receptors in cell-cell communication lists:
- PTPRA: listed by ConnectomeDB2025; inferred from the human pair; PMID 36178190